Escherichia coli RHB38-C23
==========================

Carbohydrate-active enzymes of this genome, by CAZy family (locus or protein name [GenBank protein]).
Taxonomy ID: 562
Lineage: cellular organisms; Bacteria; Pseudomonadati; Pseudomonadota; Gammaproteobacteria; Enterobacterales; Enterobacteriaceae; Escherichia
Glycoside Hydrolases (GH) in 11 proteins; GlycosylTransferases (GT) in 4 proteins

GH2
  HVZ76_12350 (UidA) [QLN33345.1]
  HVZ76_05525 (LacZ) [QLN32167.1]
  HVZ76_20255 (EbgA) [QLN34698.1]
GH24
  HVZ76_17760 [QLN34267.1]
  HVZ76_12015 [QLN33285.1]
GH31
  HVZ76_00245 (YicI) [QLN31269.1]
GH38
  HVZ76_07335 (MngB) [QLN32484.1]
GH63
  HVZ76_20285 (YgjK) [QLN34701.1]
GH186
  HVZ76_09150 (MdoG) [QLN32798.1]
  HVZ76_10990 (OpgD) [QLN33117.1]
GHnc
  HVZ76_09385 (YceG) [QLN32843.1]
GT119
  HVZ76_06835 (MrdB) [QLN32404.1]
  HVZ76_04005 (FtsW) [QLN31910.1]
GT120
  HVZ76_23385 (WzyE) [QLN35251.1]
GT121
  HVZ76_00405 [QLN31301.1]